DUMP biosynthesis in Dasyornis broadbenti

Class: Pyrimidine metabolism. Proteins placed by automatic annotation (unreviewed entries).

Sub-pathway: dUMP from dCTP (dUTP route)
Step 2 of 2: dUTP diphosphatase (EC 3.6.1.23). Genes: Dut (DASBRO_R02757, A0A7K6HE36)
  dUTP + H2O = dUMP + diphosphate + H(+) [RHEA:10248]
